A KEGG organism pathway
Organism: Yersinia ruckeri YRB (Prokaryotes > Bacteria > Enterobacteria > Yersinia)
Derived from the reference map by orthology, which does not show that the pathway is active here.

[Reaction sequence 1 (genes listed for only part of it)]
Step 1: L-Glutamate => 4-Aminobutanoate. L-Glutamate <=> 4-Aminobutanoate + CO2 (R00261, EC 4.1.1.15). Catalysed by glutamate decarboxylase: BD65_622.
Step 2: 4-Aminobutanoate <=> Succinate semialdehyde. Reaction R01648 or R10178. No gene is listed for this step.
Step 3: Succinate semialdehyde => Succinate. Succinate semialdehyde + NAD+ + H2O <=> Succinate + NADH + H+ (R00713, EC 1.2.1.16). Catalysed by succinate-semialdehyde dehydrogenase / glutarate-semialdehyde dehydrogenase: BD65_1536. Alternatively: Succinate semialdehyde + NADP+ + H2O <=> Succinate + NADPH + H+ (R00714, EC 1.2.1.16, 1.2.1.79). Catalysed by succinate-semialdehyde dehydrogenase / glutarate-semialdehyde dehydrogenase: BD65_1536.

[Further reactions]
  Succinate <=> Fumarate. Quinone + Succinate <=> Hydroquinone + Fumarate (R02164, EC 1.3.5.1). Catalysed by succinate dehydrogenase flavoprotein subunit: sdhA (BD65_3029); succinate dehydrogenase iron-sulfur subunit: sdhB (BD65_3030); succinate dehydrogenase cytochrome b subunit: sdhC (BD65_3027); succinate dehydrogenase membrane anchor subunit: sdhD (BD65_3028); succinate dehydrogenase flavoprotein subunit: frdA (BD65_2279); succinate dehydrogenase iron-sulfur subunit: frdB (BD65_2278); succinate dehydrogenase subunit C: frdC (BD65_2277); succinate dehydrogenase subunit D: frdD (BD65_2276).
  Pyruvate => Acetyl-CoA. Acetyl-CoA + Formate <=> CoA + Pyruvate (R00212, EC 2.3.1.54). Catalysed by formate C-acetyltransferase: pflB (BD65_1332), pflB (BD65_3237).
  Pyruvate => (S)-2-Acetolactate. (S)-2-Acetolactate + CO2 <=> 2 Pyruvate (R00226, EC 2.2.1.6). Catalysed by acetolactate synthase I/II/III large subunit: ilvB (BD65_1792), alsS (BD65_221), ilvB (BD65_2543); acetolactate synthase I/III small subunit: ilvN (BD65_2544); acetolactate synthase II small subunit: ilvM (BD65_1791).
  (S)-2-Acetolactate => (R)-Acetoin. (S)-2-Acetolactate <=> (R)-Acetoin + CO2 (R02948, EC 4.1.1.5). Catalysed by acetolactate decarboxylase: budA (BD65_220).
  Diacetyl => (S)-Acetoin. Diacetyl + NADH + H+ <=> (S)-Acetoin + NAD+ (R09078, EC 1.1.1.304). Catalysed by meso-butanediol dehydrogenase / (S,S)-butanediol dehydrogenase / diacetyl reductase: BD65_651.
  (S)-Acetoin <=> (S,S)-Butane-2,3-diol. (S,S)-Butane-2,3-diol + NAD+ <=> (S)-Acetoin + NADH + H+ (R03707, EC 1.1.1.76). Catalysed by meso-butanediol dehydrogenase / (S,S)-butanediol dehydrogenase / diacetyl reductase: BD65_651.
  Pyruvate => Acetyl-CoA. 2 Reduced ferredoxin + Acetyl-CoA + CO2 + 2 H+ <=> 2 Oxidized ferredoxin + Pyruvate + CoA (R01196, EC 1.2.7.1). Catalysed by pyruvate-ferredoxin/flavodoxin oxidoreductase: nifJ (BD65_391).
  Butanal => Butanoyl-CoA. Butanal + CoA + NAD+ <=> Butanoyl-CoA + NADH + H+ (R01172, EC 1.2.1.10). Catalysed by acetaldehyde dehydrogenase / alcohol dehydrogenase: BD65_250.
  Crotonoyl-CoA <=> (S)-3-Hydroxybutanoyl-CoA. (S)-3-Hydroxybutanoyl-CoA <=> Crotonoyl-CoA + H2O (R03026, EC 4.2.1.17). Catalysed by 3-hydroxyacyl-CoA dehydrogenase / enoyl-CoA hydratase / 3-hydroxybutyryl-CoA epimerase: fadJ (BD65_900); 3-hydroxyacyl-CoA dehydrogenase / enoyl-CoA hydratase / 3-hydroxybutyryl-CoA epimerase / enoyl-CoA isomerase: fadB (BD65_1676).
  (S)-3-Hydroxybutanoyl-CoA <=> Acetoacetyl-CoA. (S)-3-Hydroxybutanoyl-CoA + NAD+ <=> Acetoacetyl-CoA + NADH + H+ (R01975, EC 1.1.1.35). Catalysed by 3-hydroxyacyl-CoA dehydrogenase / enoyl-CoA hydratase / 3-hydroxybutyryl-CoA epimerase: fadJ; 3-hydroxyacyl-CoA dehydrogenase / enoyl-CoA hydratase / 3-hydroxybutyryl-CoA epimerase / enoyl-CoA isomerase: fadB.
  (S)-3-Hydroxybutanoyl-CoA <=> (R)-3-Hydroxybutanoyl-CoA (R03276, EC 5.1.2.3). Catalysed by 3-hydroxyacyl-CoA dehydrogenase / enoyl-CoA hydratase / 3-hydroxybutyryl-CoA epimerase: fadJ; 3-hydroxyacyl-CoA dehydrogenase / enoyl-CoA hydratase / 3-hydroxybutyryl-CoA epimerase / enoyl-CoA isomerase: fadB.
  meso-2,3-Butanediol <=> (R)-Acetoin. meso-2,3-Butanediol + NAD+ <=> (R)-Acetoin + NADH + H+ (R10505, EC 1.1.1.-). Catalysed by meso-butanediol dehydrogenase / (S,S)-butanediol dehydrogenase / diacetyl reductase: BD65_651.

[Compounds on the reference map, across all species]
Pyruvate; Acetyl-CoA; L-Glutamate; 2-Oxoglutarate; Succinate; Succinyl-CoA; Fumarate; Methanol; Butanoyl-CoA; Acetoacetate; Acetone; Succinate semialdehyde; Butanoic acid; Acetoacetyl-CoA; 4-Aminobutanoate; (S)-3-Hydroxy-3-methylglutaryl-CoA; (R)-Malate; Diacetyl; (R)-Acetoin; Crotonoyl-CoA; 4-Hydroxybutanoic acid; (R)-3-Hydroxybutanoate; (S)-3-Hydroxybutanoyl-CoA; Maleic acid; Butanal; (S)-Acetoin; Propan-2-ol; Vinylacetyl-CoA; Glutaconyl-1-CoA; Butanoylphosphate; 2-Hydroxyglutarate; (R,R)-Butane-2,3-diol; (S,S)-Butane-2,3-diol; 2-Hydroxyglutaryl-CoA; (R)-3-Hydroxybutanoyl-CoA; (R)-3-((R)-3-Hydroxybutanoyloxy)butanoate; (S)-2-Acetolactate; 1-Butanol; Poly-beta-hydroxybutyrate; 3-Butynoate; 3-Butyn-1-al; 3-Butyn-1-ol; 4-Hydroxybutyryl-CoA; Methyl acetate; meso-2,3-Butanediol; Propane; Butane

Name of this pathway: Butanoate metabolism - Yersinia ruckeri YRB
KEGG pathway yru00650
Class: Metabolism > Carbohydrate metabolism

[Related pathways]
  Glycolysis / Gluconeogenesis; Citrate cycle (TCA cycle); Alanine, aspartate and glutamate metabolism; Arginine and proline metabolism; Pyruvate metabolism; Vitamin B6 metabolism
